Organism: Flavobacterium laiguense. Proteins placed by automatic annotation (unreviewed entries).

Sub-pathway: dUMP from dCTP (dUTP route)
Step 2 of 2: dUTP diphosphatase (EC 3.6.1.23). Genes: dut (DB891_01440, A0A2U1K1Y2)
  dUTP + H2O = dUMP + diphosphate + H(+) [RHEA:10248]

Pathway: dUMP biosynthesis (pyrimidine metabolism) in Flavobacterium laiguense.
